Aminoacyl-tRNA synthetases in Pigmentiphaga H8

Genome GCF_003854895.1 (Betaproteobacteria); 22 of 26 orthologous groups present.

- AlaS, Alanyl-tRNA synthetase (COG0013; EC 6.1.1.7): EGT29_RS07340 (WP_124688404.1, 871 aa)
  tRNA(Ala) + L-alanine + ATP = L-alanyl-tRNA(Ala) + AMP + diphosphate
- ArgS, Arginyl-tRNA synthetase (COG0018; EC 6.1.1.19): EGT29_RS01230 (WP_124687321.1, 561 aa)
  tRNA(Arg) + L-arginine + ATP = L-arginyl-tRNA(Arg) + AMP + diphosphate
- AspS, Aspartyl-tRNA synthetase (COG0173; EC 6.1.1.12): EGT29_RS04175 (WP_124687836.1, 599 aa)
  tRNA(Asp) + L-aspartate + ATP = L-aspartyl-tRNA(Asp) + AMP + diphosphate
- CysS, Cysteinyl-tRNA synthetase (COG0215; EC 6.1.1.16): EGT29_RS09740 (WP_124688837.1, 460 aa)
  tRNA(Cys) + L-cysteine + ATP = L-cysteinyl-tRNA(Cys) + AMP + diphosphate
- GatA, Asp-tRNAAsn/Glu-tRNAGln amidotransferase A subunit or related amidase (COG0154; EC 6.3.5.7): EGT29_RS00680 (WP_124687220.1, 422 aa), EGT29_RS00795 (WP_124687242.1, 465 aa), EGT29_RS00875 (WP_124687256.1, 471 aa), EGT29_RS01530 (WP_124687375.1, 509 aa), EGT29_RS06625 (WP_124688273.1, 441 aa), EGT29_RS13550 (WP_124689492.1, 436 aa), EGT29_RS16670 (WP_161567845.1, 452 aa), EGT29_RS19710 (WP_124690566.1, 469 aa), EGT29_RS20930 (WP_124690787.1, 450 aa), EGT29_RS23710 (WP_124691288.1, 465 aa), EGT29_RS27585 (WP_124692001.1, 488 aa)
  L-glutamyl-tRNA(Gln) + L-glutamine + ATP + H2O = L-glutaminyl-tRNA(Gln) + L-glutamate + ADP + phosphate + H(+)
- GatB, Asp-tRNAAsn/Glu-tRNAGln amidotransferase B subunit (COG0064): EGT29_RS01525 (WP_124687374.1, 484 aa)
- GatC, Asp-tRNAAsn/Glu-tRNAGln amidotransferase C subunit (COG0721): EGT29_RS01535 (WP_124687376.1, 102 aa)
- GlyS, Glycyl-tRNA synthetase beta subunit (COG0751; EC 6.1.1.14): EGT29_RS20490 (WP_124690705.1, 710 aa)
  tRNA(Gly) + glycine + ATP = glycyl-tRNA(Gly) + AMP + diphosphate
- GlyQ, Glycyl-tRNA synthetase alpha subunit (COG0752; EC 6.1.1.14): EGT29_RS20485 (WP_124690704.1, 299 aa)
  tRNA(Gly) + glycine + ATP = glycyl-tRNA(Gly) + AMP + diphosphate
- HisS, Histidyl-tRNA synthetase (COG0124; EC 6.1.1.21): EGT29_RS13410 (WP_124689468.1, 432 aa)
  tRNA(His) + L-histidine + ATP = L-histidyl-tRNA(His) + AMP + diphosphate + H(+)
- IleS, Isoleucyl-tRNA synthetase (COG0060; EC 6.1.1.5): EGT29_RS18185 (WP_124690296.1, 938 aa)
  tRNA(Ile) + L-isoleucine + ATP = L-isoleucyl-tRNA(Ile) + AMP + diphosphate
- LeuS, Leucyl-tRNA synthetase (COG0495; EC 6.1.1.4): EGT29_RS09245 (WP_124688747.1, 886 aa)
  tRNA(Leu) + L-leucine + ATP = L-leucyl-tRNA(Leu) + AMP + diphosphate
- LysU, Lysyl-tRNA synthetase (class II) (COG1190; EC 6.1.1.6): EGT29_RS15020 (WP_124689743.1, 509 aa)
  tRNA(Lys) + L-lysine + ATP = L-lysyl-tRNA(Lys) + AMP + diphosphate
- MetG, Methionyl-tRNA synthetase (COG0143; EC 6.1.1.10): EGT29_RS05440 (WP_124688060.1, 687 aa)
  tRNA(Met) + L-methionine + ATP = L-methionyl-tRNA(Met) + AMP + diphosphate
- PheS, Phenylalanyl-tRNA synthetase alpha subunit (COG0016; EC 6.1.1.20): EGT29_RS13205 (WP_124689433.1, 339 aa)
  tRNA(Phe) + L-phenylalanine + ATP = L-phenylalanyl-tRNA(Phe) + AMP + diphosphate + H(+)
- PheT, Phenylalanyl-tRNA synthetase beta subunit (COG0072; EC 6.1.1.20): EGT29_RS13210 (WP_124689434.1, 803 aa)
  tRNA(Phe) + L-phenylalanine + ATP = L-phenylalanyl-tRNA(Phe) + AMP + diphosphate + H(+)
- ProS, Prolyl-tRNA synthetase (COG0442; EC 6.1.1.15): EGT29_RS22920 (WP_124691151.1, 577 aa)
  tRNA(Pro) + L-proline + ATP = L-prolyl-tRNA(Pro) + AMP + diphosphate
- SerS, Seryl-tRNA synthetase (COG0172; EC 6.1.1.11): EGT29_RS07955 (WP_124688511.1, 440 aa)
  (1) tRNA(Ser) + L-serine + ATP = L-seryl-tRNA(Ser) + AMP + diphosphate + H(+). (2) tRNA(Sec) + L-serine + ATP = L-seryl-tRNA(Sec) + AMP + diphosphate + H(+)
- TrpS, Tryptophanyl-tRNA synthetase (COG0180; EC 6.1.1.2): EGT29_RS09290 (WP_124688755.1, 453 aa)
  tRNA(Trp) + L-tryptophan + ATP = L-tryptophyl-tRNA(Trp) + AMP + diphosphate + H(+)
- TyrS, Tyrosyl-tRNA synthetase (COG0162; EC 6.1.1.1): EGT29_RS22600 (WP_124691093.1, 425 aa)
  tRNA(Tyr) + L-tyrosine + ATP = L-tyrosyl-tRNA(Tyr) + AMP + diphosphate + H(+)
- ThrS, Threonyl-tRNA synthetase (COG0441; EC 6.1.1.3): EGT29_RS13185 (WP_124689431.1, 649 aa)
  tRNA(Thr) + L-threonine + ATP = L-threonyl-tRNA(Thr) + AMP + diphosphate + H(+)
- ValS, Valyl-tRNA synthetase (COG0525; EC 6.1.1.9): EGT29_RS07365 (WP_124688408.1, 949 aa)
  tRNA(Val) + L-valine + ATP = L-valyl-tRNA(Val) + AMP + diphosphate
Not found in this genome: AsnS (COG0017), GRS1 (COG0423), LysS (COG1384), SepRS (COG2024)
